Isopentenyl diphosphate biosynthesis via DXP pathway in Sphaerotilus hippei

Class: Isoprenoid biosynthesis. Proteins placed by automatic annotation (unreviewed entries).

Sub-pathway: isopentenyl diphosphate from 1-deoxy-D-xylulose 5-phosphate
Step 1 of 6: 1-deoxy-D-xylulose-5-phosphate reductoisomerase (EC 1.1.1.267). Genes: dxr (C7444_102131, A0A318H4B6)
  2-C-methyl-D-erythritol 4-phosphate + NADP(+) = 1-deoxy-D-xylulose 5-phosphate + NADPH + H(+) [RHEA:13717]
Step 2 of 6: 2-C-methyl-D-erythritol 4-phosphate cytidylyltransferase (EC 2.7.7.60). Genes: ispD (C7444_103272, A0A318H3Y3)
  2-C-methyl-D-erythritol 4-phosphate + CTP + H(+) = 4-CDP-2-C-methyl-D-erythritol + diphosphate [RHEA:13429]
Step 3 of 6: 4-(cytidine 5'-diphospho)-2-C-methyl-D-erythritol kinase (EC 2.7.1.148). Genes: ispE (C7444_11528, A0A318H0X4)
  4-CDP-2-C-methyl-D-erythritol + ATP = 4-CDP-2-C-methyl-D-erythritol 2-phosphate + ADP + H(+) [RHEA:18437]
Step 4 of 6: 2-C-methyl-D-erythritol 2,4-cyclodiphosphate synthase (EC 4.6.1.12). Genes: ispF (C7444_103270, A0A318H8G2)
  4-CDP-2-C-methyl-D-erythritol 2-phosphate = 2-C-methyl-D-erythritol 2,4-cyclic diphosphate + CMP [RHEA:23864]
Step 5 of 6: (E)-4-hydroxy-3-methylbut-2-enyl-diphosphate synthase (flavodoxin) (EC 1.17.7.3). Genes: ispG (C7444_102107, A0A318HFE4)
  (2E)-4-hydroxy-3-methylbut-2-enyl diphosphate + oxidized [flavodoxin] + H2O + 2 H(+) = 2-C-methyl-D-erythritol 2,4-cyclic diphosphate + reduced [flavodoxin] [RHEA:43604]
Step 6 of 6: 4-hydroxy-3-methylbut-2-enyl diphosphate reductase (EC 1.17.7.4). Genes: ispH (C7444_10615, A0A318H8W4)
  isopentenyl diphosphate + 2 oxidized [2Fe-2S]-[ferredoxin] + H2O = (2E)-4-hydroxy-3-methylbut-2-enyl diphosphate + 2 reduced [2Fe-2S]-[ferredoxin] + 2 H(+) [RHEA:24488]
  dimethylallyl diphosphate + 2 oxidized [2Fe-2S]-[ferredoxin] + H2O = (2E)-4-hydroxy-3-methylbut-2-enyl diphosphate + 2 reduced [2Fe-2S]-[ferredoxin] + 2 H(+) [RHEA:24825]
